Organism: Truepera radiovictrix DSM 17093, genome GCF_000092425.1 (Deinococcota); 11 of 18 orthologous groups of one pathway present.

- Pgi, Glucose-6-phosphate isomerase (COG0166; EC 5.3.1.9): TRAD_RS11040 (WP_245523513.1, 557 aa)
- PfkA, 6-phosphofructokinase, ATP- or PPi-dependent (COG0205; EC 2.7.1.11;EC 2.7.1.90): TRAD_RS09720 (WP_013178442.1, 322 aa)
- RbsK, 6-phosphofructokinase, ribokinase family (COG0524; EC 2.7.1.11): TRAD_RS03535 (WP_013177214.1, 299 aa), TRAD_RS03820 (WP_041947128.1, 310 aa), TRAD_RS06090 (WP_013177718.1, 345 aa), TRAD_RS09010 (WP_013178304.1, 386 aa), TRAD_RS12700 (WP_013179014.1, 315 aa)
- Fba, Fructose bisphosphate aldolase, class II (COG0191; EC 4.1.2.13): TRAD_RS06085 (WP_013177717.1, 275 aa), TRAD_RS06355 (WP_013177771.1, 306 aa)
- FbaB, Fructose bisphosphate aldolase, class IA (COG1830; EC 4.1.2.13): TRAD_RS09000 (WP_013178302.1, 291 aa)
- TpiA, Triosephosphate isomerase (COG0149; EC 5.3.1.1): TRAD_RS02315 (WP_013176974.1, 250 aa)
- GapA, Glyceraldehyde-3-phosphate dehydrogenase (COG0057; EC 1.2.1.12): TRAD_RS11535 (WP_013178791.1, 330 aa)
- Pgk, 3-phosphoglycerate kinase (COG0126; EC 2.7.2.3): TRAD_RS11540 (WP_013178792.1, 392 aa)
- GpmI, Phosphoglycerate mutase, BPG-independent (COG0696; EC 5.4.2.12): TRAD_RS00850 (WP_013176687.1, 510 aa), TRAD_RS07205 (WP_013177944.1, 297 aa)
- Eno, Enolase (COG0148; EC 4.2.1.11): TRAD_RS00015 (WP_013176526.1, 422 aa)
- PykF, Pyruvate kinase (COG0469; EC 2.7.1.40): TRAD_RS00020 (WP_013176527.1, 483 aa)
Not found in this genome: Glk (COG0837), Hxk (COG5026), OxdD (COG2140), Pfk2 (COG4809), Fba1 (COG3588), GpmA (COG0588), ApgM (COG3635)

Pathway or system: Glycolysis.
